L-proline degradation into L-glutamate in Paraburkholderia fungorum

Class: Amino-acid degradation. Proteins placed by automatic annotation (unreviewed entries).

Sub-pathway: L-glutamate from L-proline
Step 1 of 2: proline dehydrogenase (EC 1.5.5.2). Genes: SAMN05443245_4882 (A0A1H1I9X5)
  L-proline + a quinone = (S)-1-pyrroline-5-carboxylate + a quinol + H(+) [RHEA:23784]
Step 2 of 2: L-glutamate gamma-semialdehyde dehydrogenase (EC 1.2.1.88). Genes: SAMN05443245_5456 (A0A1H1IQB4)
  L-glutamate 5-semialdehyde + NAD(+) + H2O = L-glutamate + NADH + 2 H(+) [RHEA:30235]
Step 2 of 2: L-glutamate gamma-semialdehyde dehydrogenase (EC 1.2.1.88); proline dehydrogenase (EC 1.5.5.2). Genes: SAMN05443245_0194 (A0A1H0YPH3), SAMN05443245_7274 (A0A1H1JVH2)
  L-glutamate 5-semialdehyde + NAD(+) + H2O = L-glutamate + NADH + 2 H(+) [RHEA:30235]
  L-proline + a quinone = (S)-1-pyrroline-5-carboxylate + a quinol + H(+) [RHEA:23784]
